Glycolysis in Flavobacterium urocaniciphilum

Class: Carbohydrate degradation. Proteins placed by automatic annotation (unreviewed entries).

Sub-pathway: D-glyceraldehyde 3-phosphate and glycerone phosphate from D-glucose
Step 2 of 4: glucose-6-phosphate isomerase (EC 5.3.1.9). Genes: pgi (SAMN05444005_10374, A0A1H9BKP7)
  alpha-D-glucose 6-phosphate = beta-D-fructose 6-phosphate [RHEA:11816]
Step 3 of 4: 6-phosphofructokinase (EC 2.7.1.11). Genes: pfkA (SAMN05444005_101504, A0A1H8Z5H4)
  beta-D-fructose 6-phosphate + ATP = beta-D-fructose 1,6-bisphosphate + ADP + H(+) [RHEA:16109]
Step 4 of 4: fructose-bisphosphate aldolase (EC 4.1.2.13). Genes: SAMN05444005_104174 (A0A1H9CE84)
  beta-D-fructose 1,6-bisphosphate = D-glyceraldehyde 3-phosphate + dihydroxyacetone phosphate [RHEA:14729]

Sub-pathway: D-glyceraldehyde 3-phosphate from glycerone phosphate
Step 1 of 1: triose-phosphate isomerase (EC 5.3.1.1). Genes: tpiA (SAMN05444005_101179, A0A1H8YSY5)
  D-glyceraldehyde 3-phosphate = dihydroxyacetone phosphate [RHEA:18585]

Sub-pathway: pyruvate from D-glyceraldehyde 3-phosphate
Step 2 of 5: phosphoglycerate kinase (EC 2.7.2.3). Genes: pgk (SAMN05444005_103210, A0A1H9BTN7)
  (2R)-3-phosphoglycerate + ATP = (2R)-3-phospho-glyceroyl phosphate + ADP [RHEA:14801]
Step 3 of 5: phosphoglycerate mutase (2,3-diphosphoglycerate-dependent) (EC 5.4.2.11); phosphoglycerate mutase (2,3-diphosphoglycerate-independent) (EC 5.4.2.12). Genes: gpmI (SAMN05444005_102240, A0A1H9AMQ9)
  (2R)-2-phosphoglycerate = (2R)-3-phosphoglycerate [RHEA:15901]
Step 4 of 5: phosphopyruvate hydratase (EC 4.2.1.11). Genes: eno (SAMN05444005_10427, A0A1H9C354)
  (2R)-2-phosphoglycerate = phosphoenolpyruvate + H2O [RHEA:10164]
Step 5 of 5: pyruvate kinase (EC 2.7.1.40). Genes: SAMN05444005_10352 (A0A1H9BJZ2)
  pyruvate + ATP = phosphoenolpyruvate + ADP + H(+) [RHEA:18157]
